Pathway: Histidine metabolism - Sinorhizobium americanum
KEGG pathway same00340
Organism: Sinorhizobium americanum (Prokaryotes > Bacteria > Alphaproteobacteria > Sinorhizobium)
Derived from the reference map by orthology, which does not show that the pathway is active here.
Class: Metabolism > Amino acid metabolism

Histidine biosynthesis, PRPP => histidine (module M00026, complete in this genome)
1. 5-Phospho-alpha-D-ribose 1-diphosphate <=> 1-(5-Phospho-D-ribosyl)-ATP. 1-(5-Phospho-D-ribosyl)-ATP + Diphosphate <=> ATP + 5-Phospho-alpha-D-ribose 1-diphosphate (R01071, EC 2.4.2.17). Catalysed by ATP phosphoribosyltransferase: hisG (SAMCFNEI73_Ch0825); ATP phosphoribosyltransferase regulatory subunit: hisZ (SAMCFNEI73_Ch0824).
2. 1-(5-Phospho-D-ribosyl)-ATP => Phosphoribosyl-AMP. 1-(5-Phospho-D-ribosyl)-ATP + H2O <=> Phosphoribosyl-AMP + Diphosphate (R04035, EC 3.6.1.31). Catalysed by phosphoribosyl-ATP pyrophosphohydrolase: hisE (SAMCFNEI73_Ch0050).
3. Phosphoribosyl-AMP => 5-(5-Phospho-D-ribosylaminoformimino)-1-(5-phosphoribosyl)-imidazole-4-carboxamide. Phosphoribosyl-AMP + H2O <=> 5-(5-Phospho-D-ribosylaminoformimino)-1-(5-phosphoribosyl)-imidazole-4-carboxamide (R04037, EC 3.5.4.19). Catalysed by phosphoribosyl-AMP cyclohydrolase: hisI (SAMCFNEI73_Ch1547).
4. 5-(5-Phospho-D-ribosylaminoformimino)-1-(5-phosphoribosyl)-imidazole-4-carboxamide <=> N-(5'-Phospho-D-1'-ribulosylformimino)-5-amino-1-(5''-phospho-D-ribosyl)-4-imidazolecarboxamide (R04640, EC 5.3.1.16). Catalysed by phosphoribosylformimino-5-aminoimidazole carboxamide ribotide isomerase: hisA (SAMCFNEI73_Ch0052).
5. N-(5'-Phospho-D-1'-ribulosylformimino)-5-amino-1-(5''-phospho-D-ribosyl)-4-imidazolecarboxamide => D-erythro-1-(Imidazol-4-yl)glycerol 3-phosphate. N-(5'-Phospho-D-1'-ribulosylformimino)-5-amino-1-(5''-phospho-D-ribosyl)-4-imidazolecarboxamide + L-Glutamine <=> D-erythro-1-(Imidazol-4-yl)glycerol 3-phosphate + 1-(5'-Phosphoribosyl)-5-amino-4-imidazolecarboxamide + L-Glutamate (R04558, EC 4.3.2.10). Catalysed by imidazole glycerol-phosphate synthase subunit HisF: hisF (SAMCFNEI73_Ch0051); imidazole glycerol-phosphate synthase subunit HisH: hisH (SAMCFNEI73_Ch0053).
6. D-erythro-1-(Imidazol-4-yl)glycerol 3-phosphate => 3-(Imidazol-4-yl)-2-oxopropyl phosphate. D-erythro-1-(Imidazol-4-yl)glycerol 3-phosphate <=> 3-(Imidazol-4-yl)-2-oxopropyl phosphate + H2O (R03457, EC 4.2.1.19). Catalysed by imidazoleglycerol-phosphate dehydratase: hisB (SAMCFNEI73_Ch0055).
7. 3-(Imidazol-4-yl)-2-oxopropyl phosphate <=> L-Histidinol phosphate. L-Histidinol phosphate + 2-Oxoglutarate <=> 3-(Imidazol-4-yl)-2-oxopropyl phosphate + L-Glutamate (R03243, EC 2.6.1.9). Catalysed by histidinol-phosphate aminotransferase: hisC (SAMCFNEI73_Ch1122), hisC (SAMCFNEI73_Ch3032), hisC (SAMCFNEI73_Ch3652), hisC (SAMCFNEI73_pB0062).
8. L-Histidinol phosphate => L-Histidinol. L-Histidinol phosphate + H2O <=> L-Histidinol + Orthophosphate (R03013, EC 3.1.3.15). Catalysed by histidinol-phosphatase: hisN (SAMCFNEI73_Ch3248), SAMCFNEI73_pC1475.
9. L-Histidinol => L-Histidinal. L-Histidinol + NAD+ <=> L-Histidinal + NADH + H+ (R03012, EC 1.1.1.23). Catalysed by histidinol dehydrogenase: hisD (SAMCFNEI73_Ch0580).
10. L-Histidinal => L-Histidine. L-Histidinal + H2O + NAD+ <=> L-Histidine + NADH + H+ (R01163, EC 1.1.1.23). Catalysed by histidinol dehydrogenase: hisD.

Histidine degradation, histidine => N-formiminoglutamate => glutamate (module M00045, complete in this genome)
1. L-Histidine => Urocanate. L-Histidine <=> Urocanate + Ammonia (R01168, EC 4.3.1.3). Catalysed by histidine ammonia-lyase: hutH (SAMCFNEI73_Ch3067), hutH (SAMCFNEI73_pC0936).
2. Urocanate => 4-Imidazolone-5-propanoate. 4-Imidazolone-5-propanoate <=> Urocanate + H2O (R02914, EC 4.2.1.49). Catalysed by urocanate hydratase: hutU (SAMCFNEI73_pC0934).
3. 4-Imidazolone-5-propanoate => N-Formimino-L-glutamate. 4-Imidazolone-5-propanoate + H2O <=> N-Formimino-L-glutamate (R02288, EC 3.5.2.7). Catalysed by imidazolonepropionase: hutI (SAMCFNEI73_pC0937).
4. N-Formimino-L-glutamate => N-Formyl-L-glutamate. N-Formimino-L-glutamate + H2O <=> N-Formyl-L-glutamate + Ammonia (R02286, EC 3.5.3.13). Catalysed by formimidoylglutamate deiminase: hutF (SAMCFNEI73_Ch3063).
5. N-Formyl-L-glutamate => L-Glutamate. N-Formyl-L-glutamate + H2O <=> Formate + L-Glutamate (R00525, EC 3.5.1.68). Catalysed by N-formylglutamate deformylase: SAMCFNEI73_pC0935.

Further reactions
L-Glutamate + L-Cysteine => gamma-L-Glutamyl-L-cysteine. ATP + L-Glutamate + L-Cysteine <=> ADP + Orthophosphate + gamma-L-Glutamyl-L-cysteine (R00894, EC 6.3.2.2). Catalysed by glutamate---cysteine ligase: gshA (SAMCFNEI73_Ch0804).
Imidazole-4-acetaldehyde => Imidazole-4-acetate. Imidazole-4-acetaldehyde + NAD+ + H2O <=> Imidazole-4-acetate + NADH + H+ (R04065, EC 1.2.1.3). Catalysed by aldehyde dehydrogenase (NAD+): ald (SAMCFNEI73_Ch2874), dhaS (SAMCFNEI73_pC0646), dhaS (SAMCFNEI73_pC0899).

Compounds on the reference map, across all species
L-Glutamate; 2-Oxoglutarate; L-Aspartate; 5-Phospho-alpha-D-ribose 1-diphosphate; L-Histidine; Carnosine; Histamine; N-Formimino-L-glutamate; Urocanate; L-Histidinol; N-Formyl-L-aspartate; N-Formyl-L-glutamate; L-Histidinol phosphate; N(pi)-Methyl-L-histidine; beta-Alanyl-N(pi)-methyl-L-histidine; 3-(Imidazol-4-yl)-2-oxopropyl phosphate; L-Histidinal; 1-(5-Phospho-D-ribosyl)-ATP; Phosphoribosyl-AMP; Imidazole-4-acetate; Imidazol-5-yl-pyruvate; N-Formimino-L-aspartate; 4-Imidazolone-5-propanoate; 1-(5-Phosphoribosyl)imidazole-4-acetate; D-erythro-1-(Imidazol-4-yl)glycerol 3-phosphate; 1-(5'-Phosphoribosyl)-5-amino-4-imidazolecarboxamide; 5-(5-Phospho-D-ribosylaminoformimino)-1-(5-phosphoribosyl)-imidazole-4-carboxamide; N-(5'-Phospho-D-1'-ribulosylformimino)-5-amino-1-(5''-phospho-D-ribosyl)-4-imidazolecarboxamide; N-Methylhistamine; Imidazole-4-acetaldehyde; (1-Ribosylimidazole)-4-acetate; 4-Imidazolone-5-acetate; 4-(beta-Acetylaminoethyl)imidazole; Hydantoin-5-propionate; Imidazole lactate; Ergothioneine; Thiourocanic acid; 4-Oxoglutaramate; Hercynine; Methylimidazole acetaldehyde; Methylimidazoleacetic acid; N-Carbamyl-L-glutamate; Isoglutamine; Formylisoglutamine; Dihydrourocanate; S-(Hercyn-2-yl)-L-cysteine S-oxide; gamma-L-Glutamyl-S-(hercyn-2-yl)-L-cysteine S-oxide

Modules complete in this genome
Histidine biosynthesis, PRPP => histidine (M00026)
Histidine degradation, histidine => N-formiminoglutamate => glutamate (M00045)

Related pathways
Pentose phosphate pathway; Purine metabolism; Alanine, aspartate and glutamate metabolism
